Pathway: Biosynthesis of various plant secondary metabolites - Ekhidna algicida
KEGG pathway ealg00999
Organism: Ekhidna algicida (Prokaryotes > Bacteria > Bacteroidota > Ekhidna)
Genes are placed on KEGG's reference pathway by orthology. The organism may not use every step.
Only part of this genome's gene assignments is listed here.
Class: Metabolism > Biosynthesis of other secondary metabolites

Reactions:
- L-Methionine => S-Adenosyl-L-methionine. Orthophosphate + Diphosphate + S-Adenosyl-L-methionine <=> ATP + L-Methionine + H2O (R00177, EC 2.5.1.6). Catalysed by S-adenosylmethionine synthetase: metK (ACL8WY_09685).
